Organism: Sandaracinobacteroides saxicola M6, genome GCF_014117445.1 (Alphaproteobacteria); 11 of 12 orthologous groups of one pathway present.

- ArgA, N-acetylglutamate synthase (COG1246; EC 2.3.1.1): H3309_RS00605 (WP_182296525.1, 183 aa), H3309_RS06335 (WP_182297899.1, 176 aa), H3309_RS11365 (WP_182298702.1, 151 aa), H3309_RS13530 (WP_182295203.1, 160 aa)
- ArgJ, Glutamate N-acetyltransferase (ornithine transacetylase) (COG1364; EC 2.3.1.1;EC 2.3.1.35): H3309_RS01240 (WP_182296780.1, 429 aa)
- ArgB, N-acetylglutamate kinase (COG0548; EC 2.7.2.8): H3309_RS02535 (WP_182297208.1, 308 aa)
- ArgC, N-acetyl-gamma-glutamylphosphate reductase (COG0002; EC 1.2.1.38): H3309_RS04875 (WP_182297638.1, 346 aa)
- ArgD, Acetylornithine aminotransferase (COG4992; EC 2.6.1.11;EC 2.6.1.17): H3309_RS03325 (WP_182297367.1, 395 aa), H3309_RS06970 (WP_182298013.1, 421 aa)
- ArgE, Acetylornithine deacetylase (COG0624; EC 3.5.1.16): H3309_RS00330 (WP_182296417.1, 403 aa), H3309_RS13425 (WP_182295186.1, 375 aa), H3309_RS13945 (WP_182295325.1, 454 aa), H3309_RS15710 (WP_182295897.1, 466 aa)
- CarA, Carbamoylphosphate synthase small subunit (COG0505; EC 6.3.5.5): H3309_RS08870 (WP_182294386.1, 388 aa)
- CarB, Carbamoylphosphate synthase large subunit (COG0458; EC 6.3.5.5): H3309_RS08840 (WP_182294380.1, 1078 aa)
- ArgF, Ornithine carbamoyltransferase (COG0078; EC 2.1.3.3): H3309_RS03330 (WP_182297368.1, 305 aa)
- ArgG, Argininosuccinate synthase (COG0137; EC 6.3.4.5): H3309_RS15325 (WP_182295749.1, 402 aa)
- ArgH, Argininosuccinate lyase (COG0165; EC 4.3.2.1): H3309_RS01915 (WP_182298421.1, 454 aa)
Not found in this genome: ArgD (COG0160)

Pathway or system: Arginine biosynthesis.
